Gemmobacter-aquarius (paromita98/RECONSTRUCTION-OF-GENOME-SCALE-METABOLIC-MODEL): methylerythritol phosphate pathway II
Organism: Paragemmobacter aquarius
13 reactions and 9 genes.

- CTP + 2-C-methyl-D-erythritol4-phosphate <=> PPi + 4--cytidine5-diphospho-2-C-methyl-D-erythritol in the cytosol. CTP: 2-C-Methyl-D-erythritol 4-phosphate cytidylyltransferase (EC 2.7.7.60), encoded by NZ_CP028918_1_1758401_1759462.
- ATP + 4--cytidine5-diphospho-2-C-methyl-D-erythritol => H+ + ADP + 2-phospho-4--cytidine5-diphospho-2-C-methyl-D-erythritol in the cytosol. ATP:4-(Cytidine 5'-diphospho)-2-C-methyl-D-erythritol 2-phosphotransferase (EC 2.7.1.148), no gene assigned.
- 2-phospho-4--cytidine5-diphospho-2-C-methyl-D-erythritol => CMP + 2-C-methyl-D-erythritol2-4-cyclodiphosphate in the cytosol. 2-Phospho-4-(cytidine 5'-diphospho)-2-C-methyl-D-erythritol CMP-lyase (cyclizing) (EC 4.6.1.12), encoded by NZ_CP028918_1_1758347_1759462.
- 2-C-methyl-D-erythritol2-4-cyclodiphosphate + Protein dithiol => H2O + 1-Hydroxy-2-methyl-2-butenyl 4-diphosphate + Protein disulfide in the cytosol. (E)-4-hydroxy-3-methylbut-2-en-1-yl-diphosphate:protein-disulfide (EC 1.17.7.1, 1.17.4.3), encoded by NZ_CP028918_1_1602442_1603488.
- H+ + NADPH + 1-Hydroxy-2-methyl-2-butenyl 4-diphosphate => H2O + NADP + Isopentenyldiphosphate in the cytosol. isopentenyl-diphosphate:NAD(P)+ oxidoreductase (EC 1.17.7.4, 1.17.1.2), encoded by NZ_CP028918_1_2934314_2935225.
- Isopentenyldiphosphate <=> DMAPP in the cytosol. Isopentenyl-diphosphate delta3-delta2-isomerase (EC 5.3.3.2), encoded by NZ_CP028918_1_1126730_1127239.
- H2O + NAD + DMAPP => H+ + NADH + 1-Hydroxy-2-methyl-2-butenyl 4-diphosphate in the cytosol. 1-hydroxy-2-methyl-2-(E)-butenyl 4-diphosphate reductase (dmpp) (EC 1.17.7.4, 1.17.1.2), encoded by NZ_CP028918_1_2934314_2935225.
- H+ + NADPH + 1-Hydroxy-2-methyl-2-butenyl 4-diphosphate => H2O + NADP + DMAPP in the cytosol. dimethyallyl diphosphate:NADP+ oxidoreductase (EC 1.17.7.4, 1.17.1.2), encoded by NZ_CP028918_1_2934314_2935225.
- H+ + NADH + 1-Hydroxy-2-methyl-2-butenyl 4-diphosphate => H2O + NAD + Isopentenyldiphosphate in the cytosol. isopentenyl-diphosphate:NAD+ oxidoreductase (EC 1.17.7.4, 1.17.1.2), encoded by NZ_CP028918_1_2934314_2935225.
- 2 H+ + 2-C-methyl-D-erythritol2-4-cyclodiphosphate + 2 Reducedferredoxin => H2O + 1-Hydroxy-2-methyl-2-butenyl 4-diphosphate + 2 Oxidizedferredoxin in the cytosol. (E)-4-hydroxy-3-methylbut-2-enyl-diphosphate synthase (EC 1.17.7.3), encoded by NZ_CP028918_1_1602412_1603485.
- H+ + Pyruvate + Glyceraldehyde3-phosphate => CO2 + 1-deoxy-D-xylulose5-phosphate in the cytosol. 1-Deoxy-D-xylulose-5-phosphate pyruvate-lyase (carboxylating) (EC 2.2.1.7, 4.1.3.37), encoded by NZ_CP028918_1_1148040_1149923 or NZ_CP028918_1_3523570_3525453.
- NADP + 2-C-methyl-D-erythritol4-phosphate <=> H+ + NADPH + 1-deoxy-D-xylulose5-phosphate in the cytosol. 1-Deoxy-D-xylulose-5-phosphate isomeroreductase (EC 1.1.1.267), encoded by NZ_CP028918_1_1969716_1968643.
- Isopentenyl phosphate <=> DMAP in the cytosol. Isopentenyl phosphate isomerase (EC 5.3.3.2), encoded by NZ_CP028918_1_1126730_1127239.